Glycolysis in Trichoderma harzianum CBS 226.95

Class: Carbohydrate degradation. Proteins placed by automatic annotation (unreviewed entries).

Sub-pathway: D-glyceraldehyde 3-phosphate and glycerone phosphate from D-glucose
Step 1 of 4: hexokinase (EC 2.7.1.1). Genes: M431DRAFT_3663 (A0A2T4AHW1)
  a D-hexose + ATP = a D-hexose 6-phosphate + ADP + H(+) [RHEA:22740]
  D-fructose + ATP = D-fructose 6-phosphate + ADP + H(+) [RHEA:16125]
Step 2 of 4: glucose-6-phosphate isomerase (EC 5.3.1.9). Genes: pgi (M431DRAFT_497412, A0A2T4A4W5)
  alpha-D-glucose 6-phosphate = beta-D-fructose 6-phosphate [RHEA:11816]
Step 3 of 4: 6-phosphofructokinase (EC 2.7.1.11). Genes: M431DRAFT_96154 (A0A2T3ZZP4)
  beta-D-fructose 6-phosphate + ATP = beta-D-fructose 1,6-bisphosphate + ADP + H(+) [RHEA:16109]
Step 4 of 4: fructose-bisphosphate aldolase (EC 4.1.2.13). Genes: M431DRAFT_94438 (A0A2T4A124), M431DRAFT_119286 (A0A2T4A8R3)
  beta-D-fructose 1,6-bisphosphate = D-glyceraldehyde 3-phosphate + dihydroxyacetone phosphate [RHEA:14729]

Sub-pathway: D-glyceraldehyde 3-phosphate from glycerone phosphate
Step 1 of 1: triose-phosphate isomerase (EC 5.3.1.1). Genes: M431DRAFT_511619 (A0A2T4A0V7), M431DRAFT_74460 (A0A2T4AP65)
  D-glyceraldehyde 3-phosphate = dihydroxyacetone phosphate [RHEA:18585]

Sub-pathway: pyruvate from D-glyceraldehyde 3-phosphate
Step 1 of 5: glyceraldehyde-3-phosphate dehydrogenase (phosphorylating) (EC 1.2.1.12); glyceraldehyde-3-phosphate dehydrogenase (NAD(P)(+)) (phosphorylating) (EC 1.2.1.59). Genes: M431DRAFT_506581 (A0A2T4AIE7), M431DRAFT_515795 (A0A2T4ANF1)
  D-glyceraldehyde 3-phosphate + phosphate + NAD(+) = (2R)-3-phospho-glyceroyl phosphate + NADH + H(+) [RHEA:10300]
Step 3 of 5: phosphoglycerate mutase (2,3-diphosphoglycerate-dependent) (EC 5.4.2.11); phosphoglycerate mutase (2,3-diphosphoglycerate-independent) (EC 5.4.2.12). Genes: M431DRAFT_141171 (A0A2T4AF37)
  (2R)-2-phosphoglycerate = (2R)-3-phosphoglycerate [RHEA:15901]
Step 4 of 5: phosphopyruvate hydratase (EC 4.2.1.11). Genes: M431DRAFT_76434 (A0A2T4ARX1)
  (2R)-2-phosphoglycerate = phosphoenolpyruvate + H2O [RHEA:10164]
Step 5 of 5: pyruvate kinase (EC 2.7.1.40). Genes: M431DRAFT_100502 (A0A2T3ZTU9)
  pyruvate + ATP = phosphoenolpyruvate + ADP + H(+) [RHEA:18157]

Not placed at a step:
Other members. Genes: M431DRAFT_92402 (A0A2T4A3G0), M431DRAFT_212212 (A0A2T4A528), M431DRAFT_83452 (A0A2T4AG74), M431DRAFT_503153 (A0A2T4AV85)
